(S)-3-hydroxy-3-methylglutaryl-CoA degradation in gamma proteobacterium HTCC2207

Class: Metabolic intermediate metabolism. Proteins placed by automatic annotation (unreviewed entries).

Sub-pathway: acetoacetate from (S)-3-hydroxy-3-methylglutaryl-CoA
Step 1 of 1: hydroxymethylglutaryl-CoA lyase (EC 4.1.3.4). Genes: GB2207_11593 (Q1YSE8)
  (3S)-3-hydroxy-3-methylglutaryl-CoA = acetoacetate + acetyl-CoA [RHEA:24404]
